2-deoxy-D-ribose 1-phosphate degradation in Odontophorus gujanensis

Class: Carbohydrate degradation. Proteins placed by automatic annotation (unreviewed entries).

Sub-pathway: D-glyceraldehyde 3-phosphate and acetaldehyde from 2-deoxy-alpha-D-ribose 1-phosphate
Step 2 of 2: deoxyribose-phosphate aldolase (EC 4.1.2.4). Genes: Dera (ODOGUJ_R02587, A0A7K9YG67)
  2-deoxy-D-ribose 5-phosphate = D-glyceraldehyde 3-phosphate + acetaldehyde [RHEA:12821]
